Protoporphyrin-IX biosynthesis in Colletotrichum sojae

Class: Porphyrin-containing compound metabolism. Proteins placed by automatic annotation (unreviewed entries).

Sub-pathway: 5-aminolevulinate from glycine
Step 1 of 1: 5-aminolevulinate synthase (EC 2.3.1.37). Genes: CSOJ01_11772 (A0A8H6IWU8)
  succinyl-CoA + glycine + H(+) = 5-aminolevulinate + CO2 + CoA [RHEA:12921]

Sub-pathway: coproporphyrinogen-III from 5-aminolevulinate
Step 1 of 4: porphobilinogen synthase (EC 4.2.1.24). Genes: CSOJ01_02331 (A0A8H6N2Z1)
  2 5-aminolevulinate = porphobilinogen + 2 H2O + H(+) [RHEA:24064]
Step 4 of 4: uroporphyrinogen decarboxylase (EC 4.1.1.37). Genes: CSOJ01_01798 (A0A8H6JTX9)
  uroporphyrinogen III + 4 H(+) = coproporphyrinogen III + 4 CO2 [RHEA:19865]
  uroporphyrinogen I + 4 H(+) = coproporphyrinogen I + 4 CO2 [RHEA:31239]

Sub-pathway: protoporphyrin-IX from protoporphyrinogen-IX
Step 1 of 1: protoporphyrinogen oxidase (EC 1.3.3.4). Genes: CSOJ01_04664 (A0A8H6MYX8)
  protoporphyrinogen IX + 3 O2 = protoporphyrin IX + 3 H2O2 [RHEA:25576]

Not placed at a step:
Other members. Genes: CSOJ01_04741 (A0A8H6MYU6), CSOJ01_03427 (A0A8H6N135), CSOJ01_01465 (A0A8H6N4F5), CSOJ01_00336 (A0A8H6N6I1)
